Organism: Paenibacillus mucilaginosus 3016. Proteins placed by automatic annotation (unreviewed entries).

Sub-pathway: L-asparagine from L-aspartate (ammonia route)
Step 1 of 1: aspartate--ammonia ligase (EC 6.3.1.1). Genes: asnA (PM3016_1362, H6NC95)
  L-aspartate + NH4(+) + ATP = L-asparagine + AMP + diphosphate + H(+) [RHEA:11372]

Pathway: L-asparagine biosynthesis (amino-acid biosynthesis) in Paenibacillus mucilaginosus 3016.
